Protein homeostasis > ubiquitin-proteasome system > 26S proteasome > regulation
Saccharum spontaneum, MapMan bin assignment (PLAZA 5.0)

Identifier: 19.2.5.3
Parent bin: Protein homeostasis > ubiquitin-proteasome system > 26S proteasome
Child terms with annotated genes: Protein homeostasis > ubiquitin-proteasome system > 26S proteasome > regulation > regulatory protein (PTRE1) (6)

Protein homeostasis > ubiquitin-proteasome system > 26S proteasome > regulation > regulatory protein (PTRE1) (6):
Sspon.06G0019180-2C, Sspon.02G0005820-2C, Sspon.02G0005820-1A, Sspon.02G0032810-1B, Sspon.06G0019180-1B, Sspon.02G0005820-3D
